Gluconeogenesis in Daphnia atkinsoni

Class: Carbohydrate biosynthesis. Proteins placed by automatic annotation (unreviewed entries).

Member: triose-phosphate isomerase (EC 5.3.1.1). Genes: EOG090X0BSC (A0A4Y7M134)
  D-glyceraldehyde 3-phosphate = dihydroxyacetone phosphate [RHEA:18585]
